Organism: Peterkaempfera bronchialis DSM 106435, genome GCF_003258605.2 (Actinomycetota); 8 of 16 orthologous groups of one pathway present.

- RpoA, DNA-directed RNA polymerase, alpha subunit/40 kD subunit (COG0202): C7M71_RS11760 (WP_111489797.1, 340 aa)
- RpoB, DNA-directed RNA polymerase, beta subunit/140 kD subunit (COG0085): C7M71_RS12070 (WP_111489995.1, 1158 aa)
- RpoC, DNA-directed RNA polymerase, beta' subunit/160 kD subunit (COG0086): C7M71_RS12065 (WP_111489996.1, 1305 aa)
- RpoD, DNA-directed RNA polymerase, sigma subunit (sigma70/sigma32) (COG0568): C7M71_RS08430 (WP_229758617.1, 424 aa), C7M71_RS14935 (WP_162824252.1, 736 aa), C7M71_RS18460 (WP_111490454.1, 323 aa), C7M71_RS22495 (WP_111492011.1, 548 aa)
- RpoE, DNA-directed RNA polymerase specialized sigma subunit, sigma24 family (COG1595): C7M71_RS00745 (WP_229758446.1, 198 aa), C7M71_RS01815 (WP_229758475.1, 202 aa), C7M71_RS06890 (WP_229758589.1, 295 aa), C7M71_RS08060 (WP_111491978.1, 183 aa), C7M71_RS11075 (WP_229759102.1, 238 aa), C7M71_RS11605 (WP_229759108.1, 192 aa), C7M71_RS12460 (WP_111491791.1, 186 aa), C7M71_RS13040 (WP_111489915.1, 167 aa), C7M71_RS13640 (WP_111495068.1, 580 aa), C7M71_RS15435 (WP_111491277.1, 291 aa), C7M71_RS16585 (WP_111489911.1, 223 aa), C7M71_RS17505 (WP_111489434.1, 259 aa), C7M71_RS19665 (WP_229758812.1, 275 aa), C7M71_RS19760 (WP_111493373.1, 174 aa), C7M71_RS20115 (WP_229759175.1, 214 aa), C7M71_RS21040 (WP_111493016.1, 179 aa), C7M71_RS26050 (WP_111491871.1, 184 aa), C7M71_RS26295 (WP_114914586.1, 670 aa), C7M71_RS27320 (WP_229759248.1, 212 aa), C7M71_RS28015 (WP_111491380.1, 159 aa), C7M71_RS30605 (WP_111492872.1, 379 aa), C7M71_RS31750 (WP_229758707.1, 466 aa), C7M71_RS32550 (WP_114914273.1, 561 aa), C7M71_RS32660 (WP_265737663.1, 663 aa)
- RpoZ, DNA-directed RNA polymerase, subunit K/omega (COG1758): C7M71_RS28505 (WP_111492960.1, 89 aa)
- FliA, DNA-directed RNA polymerase specialized sigma subunit (COG1191): C7M71_RS07105 (WP_111491754.1, 301 aa), C7M71_RS10800 (WP_111489591.1, 309 aa), C7M71_RS16255 (WP_111491721.1, 277 aa), C7M71_RS16260 (WP_229758765.1, 284 aa), C7M71_RS20285 (WP_111491585.1, 330 aa), C7M71_RS27455 (WP_111495527.1, 275 aa)
- RPC10, DNA-directed RNA polymerase, subunit RPC12/RpoP, contains C4-type Zn-finger (COG1996): C7M71_RS26320 (WP_111493920.1, 370 aa)
Not found in this genome: RpoE (COG3343), RpoEps (COG5503), RpoF (COG1460), RpoN (COG1508), RPB5 (COG2012), RPB7 (COG1095), RPB9 (COG1594), RPB11 (COG1761)

Pathway or system: RNA polymerase.
